GPCRs, class A rhodopsin-like
Sus scrofa pathway, WikiPathways WP455
This pathway was inferred from Homo sapiens pathway WP455.gpml (WP455_r141734) with a 84.0% conversion rate.
Classified as: G protein mediated signaling pathway

This pathway was created using the GPCRDB (Horn et al., 1998), http://www.gpcr.org/7tm/ (originally at http://www.cmbi.kun.nl/7tm/). The groupings are based on the GPCR phylogenetic tree available from the GPCRDB and the training sets used by Karchin et al. (Bioinformatics, 2002, pg. 147-159). The labels indicate children and grandchildren of the various classes of GPCRs as described by these references.

Proteins on this pathway have targeted assays available via the CPTAC Assay Portal

Steps of the pathway (the order is not curated; it follows the arrows of the diagram):
1. Prostaglandin leads to Group object (PTGER1, PTGER4, PTGFR, PTGER2, PTGER3, PTGIR, TBXA2R, PTGDR)
2. Opioid leads to Group object (OPRM1, OPRL1, OPRK1, OPRD1)
3. Histamine leads to Group object (HRH3, HRH1, HRH2)
4. Somatostatin leads to Group object (SSTR5, SSTR4, SSTR2, SSTR1, SSTR3)
5. Serotonin binds Group object (HTR2B, HTR1F, HTR4, HTR1B, HTR5A, HTR6, HTR1E, HTR1A, HTR2A, HTR7, HTR2C, HTR1D)
6. Melatonin leads to Group object (MTNR1B, MTNR1A, GPR50)
7. Angiotensin II binds Group object (AGTR1, AGTR2)
8. Dopamine leads to Group object (DRD2, DRD4, DRD3, DRD5, DRD1)
9. Bradykinin binds BDKRB2

Also drawn, without a connecting line: Group object (IL8RB (LOC100124654), IL8RA); Group object (OR12D3 (LOC100156546), OR5U1 (LOC110258116), OR2T1, OR2AG1); Group object (GPR32, CMKLR1, PTGDR2, GPER1); Group object (P2RY13, P2RY14, GPR87, P2RY12); Group object (OR1E2, OR3A3, OR10H3, OR7C1, OR5V1, OR7C2 (LOC100511440), OR8B8, OR7A17, OR2S2, OR2J2, OR1G1, OR10A4, OR7A10, OR2B6, OR2W1, OR2B3, OR2H2, OR5F1, OR1D2, OR1F1, OR1D5 (LOC100624795), OR10A5 (LOC100738412), OR6A2, OR1C1, OR2F2 (LOC100523829), OR2B2, OR10H1 (LOC100525684), OR8D2, OR3A1, OR2A4 (LOC100511466), OR10J1 (LOC100155243), OR1A1, OR2J3, OR5I1, OR2D2, OR7A5, OR10H2 (LOC100525684), OR2J1, OR2N1P, OR3A2, OR1A2, OR2F1 (LOC100523829), OR1Q1 (LOC110258978), Q9UDD9, OR11A1 (LOC110258725), OR1E1, OR2C1, OR6B1, OLF42-1, OR1I1, OR3A4); Group object (NTSR2, NTSR1, GPR83); Group object (NMUR2, NMUR1); Group object (MLNR, TRHR, GHSR); Group object (NMBR, GRPR, BRS3); Group object (XCR1, ACKR4, CCR10, CCR7); Group object (RRH, Rgr, OPN4, CHML); Group object (ADORA1, ADORA2A, ADORA3, ADORA2B); Group object (MC1R, MC2R, MC3R, MC4R, MC5R); Group object (ADRA2A, ADRA2C, ADRA1B, ADRA1A, ADRA1D, ADRA2B); Group object (CCKBR, CCKAR); Group object (GPR42 (FFAR1), GPR41 (FFAR1), GPR40, FFAR2); Group object (GPR85, GPR173, GPR27); Group object (GPR52, GPR17, NPBWR2, GPR15, GPR6, GPR19, GPR22, GPR31, MCHR1, CMKLR2, GPR63, GPR7, PRLHR, GPR3, GPR21, GPR4, GPR20, GPR12, GPR25); Group object (ADRB1, ADRB3, ADRB2); Group object (EDNRA, EDNRB); Group object (CYSLTR2, GPR45, CYSLTR1); Group object (CHRM2, CHRM4, CHRM3, CHRM1, CHRM5); Group object (ACKR3, MAS1); Group object (OPN1MW (OPN1LW), RHO, OPN1SW, OPN1LW); Group object (CCR4, CCR8, CCR3, CCRL2, CCR6, ACKR2, CCR2 (CCR3), CCR1, CCR5, CCR9); Group object (GPR37L1, GPR37); Group object (FPR1, FPRL1, FPRL2); Group object (F2RL1, GALR2, F2RL3, GALR1, OXTR, AVPR1B, F2RL2, GALR3, AVPR2, AVPR1A); Group object (C5AR2, C3AR1); Group object (HCRTR1, HCRTR2, NPFFR2, NPFFR1); Group object (P2RY10, P2RY4, P2RY6, LPAR5, P2RY1, LTB4R, GPR35, GPR174, P2RY11, LPAR4, P2RY5, SUCNR1); Group object (NPY6R, NPY1R, NPY5R, PPYR1 (NPY4R), NPY2R); Group object (MAS1L, GPR39, GPR161, GPR34, GPR68, GPR65, GPR109B (HCAR2), HCAR1, GPR171, GPR18, GPR75); Group object (CXCR5, CXCR3, CXCR4); Group object (CNR1, CNR2); CX3CR1; PTAFR; APLNR; F2R; FSHR; P2RY2; LHCGR; BDKRB1

Gene products (232): GPR32, RRH, XCR1, CCR4, OR10H3, DRD2, GPR52, MC1R, P2RY10, OPRM1, F2RL1, P2RY4, HTR2B, CYSLTR2, MTNR1B, HTR1F, NPY6R, OR5V1, CNR1, GPR85, CXCR5, ACKR4, GPR17, FFAR1, P2RY6, NPBWR2, GALR2, SSTR5, LOC100511440, NTSR2, CX3CR1, GPR15, GPR37L1, LOC100156546, GPR6, P2RY2, LPAR5, GPR39, SSTR2, DRD4, OR7A17, CCR8, CHRM2, HCRTR1, OPRL1, CXCR3, MTNR1A, OPN1LW, OPRK1, F2RL3, PTGER1, PTGER4, RGR, PTGFR, OR2S2, OR2J2, CNR2, ADRA2A, MLNR, HTR4, OR10A4, ADORA1, NMBR, NMUR2, TRHR, OPN4, HTR1B, GPR19, GPR22, RHO, F2R, ADORA2A, OR7A10, SSTR1, CMKLR1, NMUR1, ADRA2C, ADORA3, GPR31, MCHR1, GPR161, PTAFR, OR2B6, GALR1, AGTR1, CHRM4, OR2W1, OR2B3, PTGER2, OXTR, OR5F1, HCRTR2, GPR37, GPR173, ADRA1B, GPR34, GPR50, OR1F1, LHCGR, LOC100624795, P2RY1, HTR5A, LOC100738412, ADRB1, GPR68, HTR6, PTGER3, LTB4R, NPY1R, OR6A2, GPR65, GPR35, CMKLR2, P2RY13, LOC110258116, CCR3, HCAR2, HTR1E, GRPR, HTR1A, LOC100523829, LOC100124654, GPR174, DRD3, LOC100525684, NPFFR2, OR8D2, GPR63, PTGIR, CHML, PRLHR, GPR45, CCRL2, OPN1SW, HCAR1, OR3A1, CCR6, FSHR, C5AR2, AVPR1B, P2RY14, GPR3, LOC100511466, LOC100155243, OPRD1, OR1A1, HRH3, PTGDR2, P2RY11, LPAR4, ADORA2B, F2RL2, OR2J3, ACKR2, CCKBR, NPY5R, ADRB3, OR2D2, ADRA1A, ACKR3, FFAR2, OR7A5, GPR87, GALR3, OR2J1, HTR2A, CHRM3, BRS3, EDNRA, OR3A2, OR2T1, APLNR, MC2R, DRD5, GPR21, TBXA2R, ADRB2, ADRA1D, OR1A2, SUCNR1, MC3R, PTGDR, CYSLTR1, GPER1, GPR4, ADRA2B, GPR20, CCR1, NTSR1, AGTR2, C3AR1, MC4R, AVPR2, GPR27, CHRM1, HRH1, NPY4R, AVPR1A, CCR10, GHSR, OR2AG1, NPFFR1, HTR7, HRH2, P2RY12, HTR2C, GPR171, LOC110258978, MAS1, MC5R, DRD1, GPR18, CCKAR, EDNRB, BDKRB1, LOC110258725, BDKRB2, OR2C1, GPR83, NPY2R, SSTR3, HTR1D, CXCR4, GPR75, CCR5, GPR12, CCR7, GPR25, CCR9, OLF42-1, OR1I1, CHRM5

Small molecules: Opioid (CHEBI:60598), Somatostatin (CHEBI:64628), Dopamine (CAS 62-31-7), Bradykinin (CAS 58-82-2), Prostaglandin (CAS 745-65-3), Melatonin (HMDB0001389), Serotonin (CAS 50-67-9), Angiotensin II (HMDB0001035), Histamine (CAS 51-45-6)

Diagram labels: Olfactory; Amine Acetylcholine (muscarinic); GP40 like; Cannabis; ORPH LGR like (hormone receptors); Adrenomedullin (G10D); BONZO receptors (CXC6R); C5a anaphylatoxin; CCK; Platelet activating factor; Chemokine receptor-like; Fmet-leu-phe; Class A Orphans; Other Chemokine Receptors; Thyrotropin-releasing hormone and Secretagogue; Adrenoceptors Alpha Adrenoceptors; APJ like; Nucleotide-like Adenosine; Neuromedin U; Interleukin-8; Endothelin; Thrombin; Hormone protein Follicle stimulating hormone; Beta Adrenoceptors; Melanocortin; Vasopressin-like; Chemokine C-C Chemokine; Purinoceptors; Lutropin-choriogonadotropic hormone; Purinoceptor type Y; Class A Orphan/other Platelet ADP & KI01 receptors; (Rhod)opsin Rhodopsin Vertebrate; Bombesin; Neuropeptide Y; GPR45 like; SREB; Rhodopsin Other; Orexin & neuropeptide FF; C-X-C Chemokine; Olfactory Other; Neuropeptide Y / peptide YY; Mas proto-oncogene
References:
- Horn F et al. (1998) GPCRDB: an information system for G protein-coupled receptors. Nucleic Acids Res. PMID 9399852
- Karchin R et al. (2002) Classifying G-protein coupled receptors with support vector machines. Bioinformatics. PMID 11836223